Organism: Leucobacter aridicollis. Proteins placed by automatic annotation (unreviewed entries).

Sub-pathway: (S)-malate from isocitrate
Step 2 of 2: malate synthase (EC 2.3.3.9). Genes: BJ960_001316 (A0A852QW16), glcB (BJ960_001093, A0A852RBM8)
  glyoxylate + acetyl-CoA + H2O = (S)-malate + CoA + H(+) [RHEA:18181]

Pathway: glyoxylate cycle (carbohydrate metabolism) in Leucobacter aridicollis.
